# Redox homeostasis > hydrogen peroxide removal > peroxiredoxin activities > 1-Cys peroxiredoxin (1-CysPrx)

Organism: Cyanidioschyzon merolae
Source: MapMan bin assignment (Mercator4 X4, Ensembl Plants 39)

Genes assigned to this bin (1):
- CMC039C

Identifier: 10.4.3.1
Parent bin: Redox homeostasis > hydrogen peroxide removal > peroxiredoxin activities
